# Vradi07g17090 targets

Organism: Vigna radiata
Source: PlantRegMap
Method: promoter scan with the factor's binding motif, no further support

Genes with the motif in their promoter (1637):
Vradi0007s00080, Vradi0007s00090, Vradi0007s00110, Vradi0007s00120, Vradi0007s00260, Vradi0007s00270, Vradi0007s00440, Vradi0007s00580, Vradi0007s00590, Vradi0007s00850, Vradi0007s01000, Vradi0007s01290, Vradi0007s01550, Vradi0007s01620, Vradi0007s01690, Vradi0007s01850, Vradi0007s02040, Vradi0007s02220, Vradi0007s02460, Vradi0007s02520, Vradi0007s02620, Vradi0023s00610, Vradi0023s00820, Vradi0023s00980, Vradi0043s00060,
Vradi0043s00090, Vradi0043s00220, Vradi0043s00230, Vradi0043s00400, Vradi0043s00730, Vradi0048s00150, Vradi0048s00200, Vradi0048s00290, Vradi0048s00490, Vradi0048s00740, Vradi0048s00790, Vradi0048s00830, Vradi0051s00050, Vradi0051s00190, Vradi0051s00440, Vradi0051s00480, Vradi0051s00510, Vradi0051s00600, Vradi0070s00070, Vradi0070s00130, Vradi0070s00370, Vradi0070s00390, Vradi0070s00410, Vradi0070s00490, Vradi0073s00020,
Vradi0073s00140, Vradi0073s00210, Vradi0073s00340, Vradi0073s00420, Vradi0083s00030, Vradi0083s00130, Vradi0083s00270, Vradi0083s00620, Vradi0083s00660, Vradi0083s00710, Vradi0083s00740, Vradi0083s00770, Vradi0086s00360, Vradi0086s00370, Vradi0086s00400, Vradi0086s00470, Vradi0086s00520, Vradi0100s00220, Vradi0100s00550, Vradi0100s00610, Vradi0111s00030, Vradi0111s00040, Vradi0122s00170, Vradi0122s00200, Vradi0129s00190,
Vradi0131s00010, Vradi0134s00170, Vradi0134s00270, Vradi0134s00500, Vradi0137s00210, Vradi0146s00210, Vradi0146s00290, Vradi0147s00040, Vradi0147s00180, Vradi0147s00210, Vradi0149s00050, Vradi0149s00110, Vradi0149s00320, Vradi0153s00160, Vradi0153s00420, Vradi0154s00130, Vradi0154s00140, Vradi0154s00250, Vradi0154s00340, Vradi0154s00350, Vradi0154s00380, Vradi0154s00410, Vradi0154s00420, Vradi0158s00070, Vradi0158s00290,
Vradi0158s00410, Vradi0158s00540, Vradi0160s00010, Vradi0160s00030, Vradi0160s00100, Vradi0160s00140, Vradi0160s00150, Vradi0160s00250, Vradi0160s00340, Vradi0161s00110, Vradi0161s00330, Vradi0161s00430, Vradi0161s00510, Vradi0161s00530, Vradi0161s00560, Vradi0165s00050, Vradi0167s00020, Vradi0167s00070, Vradi0167s00120, Vradi0167s00150, Vradi0167s00230, Vradi0169s00040, Vradi0169s00100, Vradi0169s00210, Vradi0169s00250,
Vradi0169s00320, Vradi0171s00010, Vradi0171s00080, Vradi0171s00170, Vradi0174s00010, Vradi0174s00020, Vradi0176s00090, Vradi0176s00110, Vradi0179s00110, Vradi0179s00300, Vradi0179s00420, Vradi0180s00010, Vradi0180s00130, Vradi0180s00210, Vradi0183s00020, Vradi0183s00370, Vradi0184s00180, Vradi0187s00120, Vradi0189s00010, Vradi0190s00160, Vradi0194s00100, Vradi0194s00260, Vradi0195s00120, Vradi0198s00010, Vradi0198s00020,
Vradi0198s00060, Vradi0198s00210, Vradi0198s00230, Vradi0198s00240, Vradi01g00030, Vradi01g00220, Vradi01g00520, Vradi01g00990, Vradi01g01180, Vradi01g01270, Vradi01g01350, Vradi01g01360, Vradi01g01390, Vradi01g01640, Vradi01g01720, Vradi01g01980, Vradi01g02140, Vradi01g02250, Vradi01g02290, Vradi01g02430, Vradi01g02570, Vradi01g02850, Vradi01g03010, Vradi01g03170, Vradi01g03210,
Vradi01g03670, Vradi01g03890, Vradi01g04020, Vradi01g04050, Vradi01g04110, Vradi01g04120, Vradi01g04140, Vradi01g04250, Vradi01g04490, Vradi01g04530, Vradi01g04620, Vradi01g04770, Vradi01g05200, Vradi01g05400, Vradi01g05520, Vradi01g05540, Vradi01g05550, Vradi01g05600, Vradi01g06080, Vradi01g06180, Vradi01g06910, Vradi01g06950, Vradi01g07120, Vradi01g07420, Vradi01g07580,
Vradi01g07590, Vradi01g07690, Vradi01g07780, Vradi01g07920, Vradi01g07940, Vradi01g08100, Vradi01g08180, Vradi01g08260, Vradi01g08280, Vradi01g08370, Vradi01g08560, Vradi01g08750, Vradi01g08960, Vradi01g09280, Vradi01g09870, Vradi01g10060, Vradi01g10190, Vradi01g10200, Vradi01g10400, Vradi01g10440, Vradi01g10500, Vradi01g10600, Vradi01g10630, Vradi01g10730, Vradi01g10760,
Vradi01g10770, Vradi01g11010, Vradi01g11150, Vradi01g11470, Vradi01g11480, Vradi01g11700, Vradi01g11720, Vradi01g11740, Vradi01g12200, Vradi01g12250, Vradi01g12370, Vradi01g12380, Vradi01g12500, Vradi01g12550, Vradi01g12580, Vradi01g12940, Vradi01g12980, Vradi01g13000, Vradi01g13050, Vradi01g13070, Vradi01g13160, Vradi01g13280, Vradi01g13380, Vradi01g13440, Vradi01g13640,
Vradi01g13650, Vradi01g13660, Vradi01g13820, Vradi01g14050, Vradi01g14150, Vradi01g14440, Vradi01g14460, Vradi01g14560, Vradi01g14620, Vradi0201s00200, Vradi0206s00120, Vradi0208s00090, Vradi0209s00100, Vradi0209s00110, Vradi0214s00130, Vradi0214s00170, Vradi0215s00090, Vradi0215s00270, Vradi0215s00320, Vradi0215s00340, Vradi0223s00090, Vradi0223s00180, Vradi0223s00300, Vradi0223s00390, Vradi0227s00030,
Vradi0228s00100, Vradi0230s00040, Vradi0230s00050, Vradi0234s00040, Vradi0234s00060, Vradi0234s00200, Vradi0234s00280, Vradi0235s00080, Vradi0236s00040, Vradi0238s00130, Vradi0239s00010, Vradi0239s00050, Vradi0246s00170, Vradi0246s00260, Vradi0247s00070, Vradi0253s00010, Vradi0253s00170, Vradi0253s00190, Vradi0259s00060, Vradi0259s00150, Vradi0262s00030, Vradi0265s00020, Vradi0265s00080, Vradi0267s00110, Vradi0273s00050,
Vradi0283s00120, Vradi0284s00020, Vradi0288s00010, Vradi0289s00110, Vradi0290s00010, Vradi0292s00080, Vradi0292s00100, Vradi0292s00110, Vradi0293s00100, Vradi0297s00050, Vradi0297s00080, Vradi0297s00090, Vradi02g00090, Vradi02g00130, Vradi02g00290, Vradi02g00420, Vradi02g00550, Vradi02g00670, Vradi02g00760, Vradi02g00900, Vradi02g00980, Vradi02g01210, Vradi02g01380, Vradi02g01590, Vradi02g01710,
Vradi02g01740, Vradi02g01960, Vradi02g02070, Vradi02g02210, Vradi02g02730, Vradi02g02750, Vradi02g02890, Vradi02g02920, Vradi02g03100, Vradi02g03110, Vradi02g03190, Vradi02g03250, Vradi02g03460, Vradi02g03550, Vradi02g03630, Vradi02g04150, Vradi02g04290, Vradi02g04450, Vradi02g04490, Vradi02g04740, Vradi02g04780, Vradi02g04800, Vradi02g05090, Vradi02g05160, Vradi02g05340,
Vradi02g05400, Vradi02g05460, Vradi02g05510, Vradi02g05960, Vradi02g06050, Vradi02g06410, Vradi02g06470, Vradi02g06660, Vradi02g07040, Vradi02g07050, Vradi02g07090, Vradi02g07110, Vradi02g07240, Vradi02g07410, Vradi02g07570, Vradi02g07700, Vradi02g07720, Vradi02g08020, Vradi02g08270, Vradi02g08280, Vradi02g08520, Vradi02g08560, Vradi02g08600, Vradi02g08710, Vradi02g08740,
Vradi02g08750, Vradi02g08820, Vradi02g08860, Vradi02g08980, Vradi02g09520, Vradi02g09820, Vradi02g09850, Vradi02g09900, Vradi02g10000, Vradi02g10030, Vradi02g10050, Vradi02g10400, Vradi02g10540, Vradi02g10560, Vradi02g10710, Vradi02g10740, Vradi02g11030, Vradi02g11140, Vradi02g11220, Vradi02g11360, Vradi02g11380, Vradi02g11440, Vradi02g11460, Vradi02g11650, Vradi02g11880,
Vradi02g11960, Vradi02g12140, Vradi02g12440, Vradi02g12580, Vradi02g12600, Vradi02g12710, Vradi02g12750, Vradi02g12880, Vradi02g12900, Vradi02g13070, Vradi02g13310, Vradi02g13400, Vradi02g13780, Vradi02g13800, Vradi02g14100, Vradi02g14110, Vradi02g14300, Vradi02g14430, Vradi0300s00010, Vradi0301s00120, Vradi0301s00140, Vradi0303s00090, Vradi0304s00100, Vradi0309s00040, Vradi0321s00030,
Vradi0323s00030, Vradi0324s00030, Vradi0327s00090, Vradi0328s00040, Vradi0329s00040, Vradi0332s00170, Vradi0332s00210, Vradi0343s00040, Vradi0347s00050, Vradi0354s00070, Vradi0357s00050, Vradi0361s00080, Vradi0363s00050, Vradi0367s00030, Vradi0368s00010, Vradi0368s00060, Vradi0368s00110, Vradi0374s00010, Vradi0374s00060, Vradi0380s00040, Vradi0380s00070, Vradi0380s00110, Vradi0380s00150, Vradi0384s00030, Vradi0385s00010,
Vradi0391s00010, Vradi0394s00080, Vradi0394s00090, Vradi03g00020, Vradi03g00030, Vradi03g00100, Vradi03g00250, Vradi03g00370, Vradi03g00410, Vradi03g00420, Vradi03g00440, Vradi03g00610, Vradi03g00640, Vradi03g01020, Vradi03g01100, Vradi03g01150, Vradi03g01180, Vradi03g01250, Vradi03g01390, Vradi03g01750, Vradi03g01800, Vradi03g01840, Vradi03g02260, Vradi03g02390, Vradi03g02740,
Vradi03g02920, Vradi03g03290, Vradi03g03340, Vradi03g03580, Vradi03g03740, Vradi03g04100, Vradi03g04440, Vradi03g04490, Vradi03g04530, Vradi03g04630, Vradi03g04820, Vradi03g04830, Vradi03g05100, Vradi03g05380, Vradi03g05510, Vradi03g05530, Vradi03g05560, Vradi03g05580, Vradi03g05700, Vradi03g05730, Vradi03g05790, Vradi03g05940, Vradi03g05950, Vradi03g05980, Vradi03g06070,
Vradi03g06210, Vradi03g06250, Vradi03g06420, Vradi03g06560, Vradi03g06570, Vradi03g06660, Vradi03g06930, Vradi03g07010, Vradi03g07130, Vradi03g07160, Vradi03g07200, Vradi03g07360, Vradi03g07560, Vradi03g07760, Vradi03g08280, Vradi03g08940, Vradi03g08950, Vradi03g08990, Vradi03g09010, Vradi03g09120, Vradi03g09140, Vradi03g09490, Vradi03g09540, Vradi03g09870, Vradi03g10110,
Vradi03g10290, Vradi0406s00030, Vradi0414s00050, Vradi0424s00030, Vradi0425s00090, Vradi0428s00040, Vradi0432s00010, Vradi0433s00020, Vradi0434s00010, Vradi0434s00020, Vradi0438s00020, Vradi0438s00040, Vradi0442s00010, Vradi0450s00010, Vradi0450s00090, Vradi0453s00020, Vradi0464s00030, Vradi0473s00010, Vradi0485s00010, Vradi0493s00010, Vradi0499s00030, Vradi04g00050, Vradi04g00390, Vradi04g00900, Vradi04g01060,
Vradi04g01100, Vradi04g01270, Vradi04g01290, Vradi04g01330, Vradi04g01520, Vradi04g01760, Vradi04g01770, Vradi04g01930, Vradi04g01960, Vradi04g02050, Vradi04g02150, Vradi04g02210, Vradi04g02360, Vradi04g02400, Vradi04g02580, Vradi04g02600, Vradi04g02620, Vradi04g02630, Vradi04g02650, Vradi04g02870, Vradi04g02930, Vradi04g03260, Vradi04g03400, Vradi04g03440, Vradi04g03630,
Vradi04g03750, Vradi04g03780, Vradi04g03980, Vradi04g04290, Vradi04g04410, Vradi04g04420, Vradi04g04590, Vradi04g05020, Vradi04g05200, Vradi04g05240, Vradi04g06050, Vradi04g06080, Vradi04g06250, Vradi04g06270, Vradi04g06630, Vradi04g06840, Vradi04g06870, Vradi04g07260, Vradi04g07390, Vradi04g07530, Vradi04g07560, Vradi04g07570, Vradi04g07710, Vradi04g07790, Vradi04g07890,
Vradi04g08140, Vradi04g08180, Vradi04g08270, Vradi04g08290, Vradi04g08320, Vradi04g08530, Vradi04g08760, Vradi04g08830, Vradi04g09110, Vradi04g09450, Vradi04g09500, Vradi04g09640, Vradi04g09680, Vradi04g09940, Vradi04g09950, Vradi04g09960, Vradi04g10130, Vradi04g10350, Vradi04g10360, Vradi04g10440, Vradi04g10500, Vradi04g10550, Vradi04g10670, Vradi04g11290, Vradi04g11430,
Vradi04g11470, Vradi04g11560, Vradi0503s00010, Vradi0522s00020, Vradi0538s00020, Vradi0544s00010, Vradi05g00110, Vradi05g00410, Vradi05g00430, Vradi05g00440, Vradi05g00550, Vradi05g00820, Vradi05g00870, Vradi05g00890, Vradi05g01120, Vradi05g01320, Vradi05g01500, Vradi05g01760, Vradi05g02180, Vradi05g02240, Vradi05g02260, Vradi05g02300, Vradi05g02330, Vradi05g02350, Vradi05g02440,
Vradi05g02450, Vradi05g02830, Vradi05g02980, Vradi05g03010, Vradi05g03040, Vradi05g03330, Vradi05g03630, Vradi05g03720, Vradi05g03760, Vradi05g04160, Vradi05g04340, Vradi05g04520, Vradi05g04710, Vradi05g04780, Vradi05g04830, Vradi05g04940, Vradi05g05150, Vradi05g05350, Vradi05g05520, Vradi05g05570, Vradi05g05850, Vradi05g05860, Vradi05g05870, Vradi05g06130, Vradi05g06430,
Vradi05g06540, Vradi05g06570, Vradi05g07100, Vradi05g07150, Vradi05g07260, Vradi05g07340, Vradi05g07410, Vradi05g07440, Vradi05g07530, Vradi05g07620, Vradi05g07870, Vradi05g08000, Vradi05g08040, Vradi05g08140, Vradi05g08280, Vradi05g08380, Vradi05g08490, Vradi05g08540, Vradi05g08560, Vradi05g08670, Vradi05g09030, Vradi05g09350, Vradi05g09610, Vradi05g09650, Vradi05g09760,
Vradi05g09860, Vradi05g10000, Vradi05g10220, Vradi05g10440, Vradi05g10460, Vradi05g10700, Vradi05g10800, Vradi05g10840, Vradi05g11040, Vradi05g11140, Vradi05g11310, Vradi05g11320, Vradi05g11610, Vradi05g11760, Vradi05g11870, Vradi05g12290, Vradi05g12360, Vradi05g12380, Vradi05g12720, Vradi05g12880, Vradi05g12900, Vradi05g12960, Vradi05g13060, Vradi05g13130, Vradi05g13190,
Vradi05g13410, Vradi05g13420, Vradi05g13600, Vradi05g13750, Vradi05g13800, Vradi05g14010, Vradi05g14040, Vradi05g14160, Vradi05g14180, Vradi05g14280, Vradi05g14330, Vradi05g14400, Vradi05g14420, Vradi05g14580, Vradi05g14610, Vradi05g14660, Vradi05g14810, Vradi05g14870, Vradi05g15080, Vradi05g15160, Vradi05g15180, Vradi05g15690, Vradi05g15760, Vradi05g15780, Vradi05g15840,
Vradi05g15870, Vradi05g15940, Vradi05g16370, Vradi05g16550, Vradi05g16570, Vradi05g16910, Vradi05g16930, Vradi05g16980, Vradi05g17000, Vradi05g17240, Vradi05g17300, Vradi05g17400, Vradi05g17450, Vradi05g17500, Vradi05g17600, Vradi05g17630, Vradi05g17830, Vradi05g18060, Vradi05g18430, Vradi05g18510, Vradi05g18540, Vradi05g18640, Vradi05g18660, Vradi05g18760, Vradi05g18780,
Vradi05g18820, Vradi05g18940, Vradi05g19220, Vradi05g19280, Vradi05g19380, Vradi05g19730, Vradi05g19760, Vradi05g19800, Vradi05g20100, Vradi05g20240, Vradi05g20500, Vradi05g20760, Vradi05g20990, Vradi05g21050, Vradi05g21110, Vradi05g21360, Vradi05g21480, Vradi05g21720, Vradi05g21820, Vradi05g22110, Vradi05g22220, Vradi05g22370, Vradi05g22430, Vradi05g22480, Vradi05g22650,
Vradi05g22880, Vradi05g23050, Vradi05g23270, Vradi05g23400, Vradi05g23480, Vradi05g23500, Vradi06g00120, Vradi06g00150, Vradi06g00240, Vradi06g00310, Vradi06g00360, Vradi06g00440, Vradi06g00500, Vradi06g00680, Vradi06g00790, Vradi06g00870, Vradi06g01430, Vradi06g01470, Vradi06g01990, Vradi06g02070, Vradi06g02080, Vradi06g02150, Vradi06g02190, Vradi06g02220, Vradi06g02250,
Vradi06g02340, Vradi06g02450, Vradi06g02640, Vradi06g02810, Vradi06g02830, Vradi06g02910, Vradi06g03090, Vradi06g03230, Vradi06g03250, Vradi06g03350, Vradi06g03520, Vradi06g03560, Vradi06g03740, Vradi06g03810, Vradi06g03910, Vradi06g04460, Vradi06g04500, Vradi06g04570, Vradi06g04590, Vradi06g04850, Vradi06g04890, Vradi06g04980, Vradi06g05300, Vradi06g05430, Vradi06g05500,
Vradi06g05510, Vradi06g05540, Vradi06g05600, Vradi06g05710, Vradi06g05780, Vradi06g05900, Vradi06g06100, Vradi06g06680, Vradi06g06730, Vradi06g07100, Vradi06g07130, Vradi06g07140, Vradi06g07340, Vradi06g07350, Vradi06g07420, Vradi06g07520, Vradi06g07540, Vradi06g07560, Vradi06g07900, Vradi06g07920, Vradi06g08030, Vradi06g08100, Vradi06g08110, Vradi06g08210, Vradi06g08220,
Vradi06g08290, Vradi06g08810, Vradi06g08940, Vradi06g08980, Vradi06g09190, Vradi06g09220, Vradi06g09470, Vradi06g09840, Vradi06g09970, Vradi06g09980, Vradi06g10160, Vradi06g10270, Vradi06g10340, Vradi06g10450, Vradi06g10590, Vradi06g11250, Vradi06g11550, Vradi06g11660, Vradi06g11800, Vradi06g11990, Vradi06g12040, Vradi06g12170, Vradi06g12250, Vradi06g12360, Vradi06g12470,
Vradi06g12530, Vradi06g12540, Vradi06g12550, Vradi06g12570, Vradi06g12580, Vradi06g12650, Vradi06g12670, Vradi06g12850, Vradi06g12880, Vradi06g12930, Vradi06g13140, Vradi06g13240, Vradi06g13390, Vradi06g13750, Vradi06g13880, Vradi06g13900, Vradi06g13950, Vradi06g14100, Vradi06g14350, Vradi06g14460, Vradi06g14670, Vradi06g14690, Vradi06g14720, Vradi06g14770, Vradi06g15150,
Vradi06g15520, Vradi06g15790, Vradi06g16050, Vradi06g16150, Vradi06g16220, Vradi06g16590, Vradi06g16730, Vradi06g16770, Vradi06g16810, Vradi0714s00010, Vradi0779s00010, Vradi07g00430, Vradi07g00570, Vradi07g00580, Vradi07g00690, Vradi07g00700, Vradi07g00970, Vradi07g01130, Vradi07g01160, Vradi07g01350, Vradi07g01370, Vradi07g01440, Vradi07g01550, Vradi07g01570, Vradi07g01720,
Vradi07g01820, Vradi07g01880, Vradi07g01920, Vradi07g01930, Vradi07g01980, Vradi07g02010, Vradi07g02290, Vradi07g02320, Vradi07g02490, Vradi07g02610, Vradi07g02620, Vradi07g02650, Vradi07g02710, Vradi07g02730, Vradi07g02760, Vradi07g02840, Vradi07g02960, Vradi07g03010, Vradi07g03050, Vradi07g03340, Vradi07g03410, Vradi07g03570, Vradi07g03680, Vradi07g03870, Vradi07g03930,
Vradi07g03980, Vradi07g04020, Vradi07g04160, Vradi07g04170, Vradi07g04350, Vradi07g04390, Vradi07g04480, Vradi07g04970, Vradi07g05010, Vradi07g05180, Vradi07g05200, Vradi07g05330, Vradi07g05590, Vradi07g05890, Vradi07g06020, Vradi07g06050, Vradi07g06060, Vradi07g06330, Vradi07g06470, Vradi07g06480, Vradi07g06600, Vradi07g06740, Vradi07g07020, Vradi07g07080, Vradi07g07230,
Vradi07g07320, Vradi07g07460, Vradi07g07610, Vradi07g07680, Vradi07g07690, Vradi07g07700, Vradi07g07840, Vradi07g07890, Vradi07g08010, Vradi07g08190, Vradi07g08230, Vradi07g08410, Vradi07g08460, Vradi07g08800, Vradi07g08850, Vradi07g08940, Vradi07g08980, Vradi07g09080, Vradi07g09130, Vradi07g09240, Vradi07g09270, Vradi07g09560, Vradi07g09650, Vradi07g10050, Vradi07g10190,
Vradi07g10460, Vradi07g10520, Vradi07g10590, Vradi07g10630, Vradi07g10660, Vradi07g10680, Vradi07g10700, Vradi07g10720, Vradi07g10910, Vradi07g11250, Vradi07g11380, Vradi07g11670, Vradi07g11740, Vradi07g11770, Vradi07g11790, Vradi07g11810, Vradi07g11880, Vradi07g12120, Vradi07g12130, Vradi07g12250, Vradi07g12340, Vradi07g12510, Vradi07g12920, Vradi07g12970, Vradi07g13120,
Vradi07g13160, Vradi07g13190, Vradi07g13240, Vradi07g13310, Vradi07g13320, Vradi07g13500, Vradi07g13520, Vradi07g13530, Vradi07g13560, Vradi07g13650, Vradi07g13690, Vradi07g13970, Vradi07g14040, Vradi07g14110, Vradi07g14120, Vradi07g14290, Vradi07g14330, Vradi07g14630, Vradi07g14760, Vradi07g14770, Vradi07g15320, Vradi07g15430, Vradi07g15580, Vradi07g15660, Vradi07g15740,
Vradi07g15770, Vradi07g15920, Vradi07g15930, Vradi07g15940, Vradi07g16060, Vradi07g16180, Vradi07g16430, Vradi07g16610, Vradi07g16700, Vradi07g16860, Vradi07g17100, Vradi07g17280, Vradi07g17390, Vradi07g17460, Vradi07g17610, Vradi07g17760, Vradi07g17830, Vradi07g17920, Vradi07g18030, Vradi07g18110, Vradi07g18260, Vradi07g18270, Vradi07g18360, Vradi07g18530, Vradi07g18740,
Vradi07g18860, Vradi07g19040, Vradi07g19060, Vradi07g19100, Vradi07g19110, Vradi07g19320, Vradi07g19460, Vradi07g19530, Vradi07g19570, Vradi07g19800, Vradi07g20040, Vradi07g20070, Vradi07g20800, Vradi07g20870, Vradi07g21000, Vradi07g21040, Vradi07g21050, Vradi07g21110, Vradi07g21270, Vradi07g21350, Vradi07g21360, Vradi07g21540, Vradi07g21660, Vradi07g21670, Vradi07g21690,
Vradi07g21820, Vradi07g21840, Vradi07g21970, Vradi07g22070, Vradi07g22140, Vradi07g22160, Vradi07g22200, Vradi07g22370, Vradi07g22460, Vradi07g22580, Vradi07g22630, Vradi07g22750, Vradi07g22780, Vradi07g22800, Vradi07g22900, Vradi07g22940, Vradi07g23220, Vradi07g23260, Vradi07g23280, Vradi07g23670, Vradi07g23760, Vradi07g23780, Vradi07g23910, Vradi07g24110, Vradi07g24220,
Vradi07g24250, Vradi07g24330, Vradi07g24370, Vradi07g24470, Vradi07g24490, Vradi07g24530, Vradi07g24560, Vradi07g24670, Vradi07g24960, Vradi07g25290, Vradi07g25370, Vradi07g25390, Vradi07g25500, Vradi07g25640, Vradi07g25890, Vradi07g26020, Vradi07g26200, Vradi07g26210, Vradi07g26240, Vradi07g26380, Vradi07g26690, Vradi07g26700, Vradi07g26830, Vradi07g27290, Vradi07g27310,
Vradi07g27340, Vradi07g27460, Vradi07g27800, Vradi07g27850, Vradi07g27870, Vradi07g27940, Vradi07g27950, Vradi07g28180, Vradi07g28200, Vradi07g28320, Vradi07g28630, Vradi07g28810, Vradi07g28850, Vradi07g28900, Vradi07g29020, Vradi07g29060, Vradi07g29130, Vradi07g29170, Vradi07g29270, Vradi07g29350, Vradi07g29890, Vradi07g29920, Vradi07g29980, Vradi07g30040, Vradi07g30240,
Vradi07g30510, Vradi07g30550, Vradi07g30670, Vradi07g30830, Vradi07g30910, Vradi07g31000, Vradi07g31340, Vradi08g00190, Vradi08g00680, Vradi08g00800, Vradi08g00840, Vradi08g01180, Vradi08g01210, Vradi08g01530, Vradi08g01580, Vradi08g01770, Vradi08g01810, Vradi08g01850, Vradi08g02280, Vradi08g02420, Vradi08g02650, Vradi08g02900, Vradi08g03210, Vradi08g03250, Vradi08g03410,
Vradi08g03630, Vradi08g03730, Vradi08g03830, Vradi08g04240, Vradi08g04540, Vradi08g04730, Vradi08g05010, Vradi08g05040, Vradi08g05100, Vradi08g05160, Vradi08g05260, Vradi08g05540, Vradi08g05550, Vradi08g05560, Vradi08g05770, Vradi08g05780, Vradi08g06090, Vradi08g06120, Vradi08g06230, Vradi08g06320, Vradi08g06420, Vradi08g06540, Vradi08g06740, Vradi08g07050, Vradi08g07130,
Vradi08g07320, Vradi08g07370, Vradi08g07450, Vradi08g07530, Vradi08g07930, Vradi08g08020, Vradi08g08350, Vradi08g08360, Vradi08g08600, Vradi08g08740, Vradi08g08750, Vradi08g09020, Vradi08g09140, Vradi08g09510, Vradi08g09610, Vradi08g09690, Vradi08g09920, Vradi08g10090, Vradi08g10240, Vradi08g10350, Vradi08g10470, Vradi08g10800, Vradi08g11260, Vradi08g11330, Vradi08g11420,
Vradi08g11440, Vradi08g11760, Vradi08g11990, Vradi08g12190, Vradi08g12470, Vradi08g12520, Vradi08g12900, Vradi08g12950, Vradi08g13090, Vradi08g13160, Vradi08g13320, Vradi08g13350, Vradi08g13420, Vradi08g13490, Vradi08g13510, Vradi08g13590, Vradi08g13970, Vradi08g14380, Vradi08g14530, Vradi08g14580, Vradi08g14710, Vradi08g14780, Vradi08g14910, Vradi08g14940, Vradi08g14950,
Vradi08g15380, Vradi08g15400, Vradi08g15470, Vradi08g15490, Vradi08g15700, Vradi08g15870, Vradi08g15950, Vradi08g16250, Vradi08g16320, Vradi08g16440, Vradi08g16480, Vradi08g16540, Vradi08g16670, Vradi08g16690, Vradi08g16870, Vradi08g17010, Vradi08g17030, Vradi08g17060, Vradi08g17080, Vradi08g17150, Vradi08g17160, Vradi08g17340, Vradi08g17350, Vradi08g17500, Vradi08g17520,
Vradi08g17610, Vradi08g18110, Vradi08g18170, Vradi08g18180, Vradi08g18480, Vradi08g18690, Vradi08g18740, Vradi08g18850, Vradi08g18890, Vradi08g18940, Vradi08g19040, Vradi08g19180, Vradi08g19360, Vradi08g19520, Vradi08g19640, Vradi08g19700, Vradi08g19750, Vradi08g20180, Vradi08g20200, Vradi08g20210, Vradi08g20240, Vradi08g20360, Vradi08g20460, Vradi08g20620, Vradi08g20630,
Vradi08g20840, Vradi08g20890, Vradi08g20990, Vradi08g21050, Vradi08g21180, Vradi08g21560, Vradi08g21830, Vradi08g21980, Vradi08g22080, Vradi08g22150, Vradi08g22380, Vradi08g22470, Vradi08g22490, Vradi08g22670, Vradi08g22820, Vradi08g22990, Vradi08g23330, Vradi08g23410, Vradi09g00110, Vradi09g00210, Vradi09g00310, Vradi09g00320, Vradi09g00360, Vradi09g00460, Vradi09g00730,
Vradi09g00900, Vradi09g00910, Vradi09g01060, Vradi09g01100, Vradi09g01160, Vradi09g01420, Vradi09g01460, Vradi09g01560, Vradi09g01760, Vradi09g01770, Vradi09g01980, Vradi09g02100, Vradi09g02220, Vradi09g02320, Vradi09g02340, Vradi09g02350, Vradi09g02390, Vradi09g02640, Vradi09g02720, Vradi09g02740, Vradi09g02810, Vradi09g02820, Vradi09g03310, Vradi09g03350, Vradi09g03400,
Vradi09g03730, Vradi09g03840, Vradi09g04030, Vradi09g04140, Vradi09g04600, Vradi09g04870, Vradi09g04960, Vradi09g05000, Vradi09g05120, Vradi09g05190, Vradi09g05340, Vradi09g05380, Vradi09g05710, Vradi09g05760, Vradi09g05840, Vradi09g05910, Vradi09g06130, Vradi09g06150, Vradi09g06240, Vradi09g06540, Vradi09g06590, Vradi09g06810, Vradi09g06900, Vradi09g07090, Vradi09g07160,
Vradi09g07240, Vradi09g07290, Vradi09g07380, Vradi09g07500, Vradi09g07770, Vradi09g07860, Vradi09g08090, Vradi09g08100, Vradi09g08110, Vradi09g08120, Vradi09g08330, Vradi09g08450, Vradi09g08480, Vradi09g08490, Vradi09g08600, Vradi09g08670, Vradi09g08990, Vradi09g09230, Vradi09g09350, Vradi09g09360, Vradi09g09410, Vradi09g09610, Vradi09g09650, Vradi09g09810, Vradi09g09840,
Vradi10g00020, Vradi10g00320, Vradi10g00420, Vradi10g00560, Vradi10g00660, Vradi10g00740, Vradi10g00790, Vradi10g00940, Vradi10g01130, Vradi10g01140, Vradi10g01220, Vradi10g01250, Vradi10g01290, Vradi10g01300, Vradi10g01390, Vradi10g01450, Vradi10g01550, Vradi10g01870, Vradi10g01960, Vradi10g02290, Vradi10g02300, Vradi10g02570, Vradi10g02730, Vradi10g02760, Vradi10g02770,
Vradi10g02790, Vradi10g03050, Vradi10g03150, Vradi10g03160, Vradi10g03430, Vradi10g03520, Vradi10g03560, Vradi10g03860, Vradi10g03950, Vradi10g04340, Vradi10g04780, Vradi10g04830, Vradi10g04850, Vradi10g04870, Vradi10g04890, Vradi10g04960, Vradi10g04970, Vradi10g05320, Vradi10g05420, Vradi10g05610, Vradi10g05730, Vradi10g05750, Vradi10g05900, Vradi10g06290, Vradi10g06710,
Vradi10g06720, Vradi10g06760, Vradi10g06770, Vradi10g06870, Vradi10g06920, Vradi10g07020, Vradi10g07100, Vradi10g07300, Vradi10g07610, Vradi10g07650, Vradi10g07680, Vradi10g07690, Vradi10g07960, Vradi10g08000, Vradi10g08230, Vradi10g08250, Vradi10g08520, Vradi10g08690, Vradi10g08790, Vradi10g09010, Vradi10g09120, Vradi10g09140, Vradi10g09270, Vradi10g09320, Vradi10g09590,
Vradi10g09630, Vradi10g09650, Vradi10g09790, Vradi10g10020, Vradi10g10030, Vradi10g10140, Vradi10g10390, Vradi10g10580, Vradi10g10840, Vradi10g11020, Vradi10g11050, Vradi10g11250, Vradi10g11260, Vradi10g11600, Vradi10g11700, Vradi10g11920, Vradi10g12240, Vradi10g12400, Vradi10g12410, Vradi10g12430, Vradi10g12620, Vradi10g12820, Vradi10g12850, Vradi10g12910, Vradi10g12960,
Vradi10g13100, Vradi10g13150, Vradi10g13290, Vradi10g13330, Vradi10g13340, Vradi10g13530, Vradi10g13540, Vradi11g00350, Vradi11g00430, Vradi11g00500, Vradi11g00670, Vradi11g00900, Vradi11g00940, Vradi11g00960, Vradi11g00980, Vradi11g01160, Vradi11g01350, Vradi11g01490, Vradi11g01580, Vradi11g01590, Vradi11g01890, Vradi11g02110, Vradi11g02330, Vradi11g02500, Vradi11g02740,
Vradi11g03190, Vradi11g03630, Vradi11g03910, Vradi11g03960, Vradi11g04160, Vradi11g04270, Vradi11g04350, Vradi11g04450, Vradi11g04480, Vradi11g04510, Vradi11g04980, Vradi11g05030, Vradi11g05530, Vradi11g05840, Vradi11g05860, Vradi11g05930, Vradi11g05970, Vradi11g06140, Vradi11g06180, Vradi11g06390, Vradi11g06410, Vradi11g06570, Vradi11g06610, Vradi11g06800, Vradi11g07100,
Vradi11g07200, Vradi11g07630, Vradi11g07710, Vradi11g07820, Vradi11g08070, Vradi11g08470, Vradi11g08720, Vradi11g08770, Vradi11g08970, Vradi11g09320, Vradi11g09390, Vradi11g09590, Vradi11g09700, Vradi11g09840, Vradi11g09950, Vradi11g10000, Vradi11g10370, Vradi11g11080, Vradi11g11150, Vradi11g11210, Vradi11g11520, Vradi11g11690, Vradi11g11710, Vradi11g11810, Vradi11g11900,
Vradi11g11920, Vradi11g12110, Vradi11g12260, Vradi11g12490, Vradi11g12520, Vradi11g12570, Vradi11g12630, Vradi11g12930, Vradi11g13070, Vradi11g13260, Vradi1268s00010, Vradi1269s00010
